Siroheme biosynthesis in Zygosaccharomyces bailii CLIB 213

Class: Porphyrin-containing compound metabolism. Proteins placed by automatic annotation (unreviewed entries).

Other members. Genes: BN860_13432g (A0A8J2T5V3)
